CMP-3-deoxy-D-manno-octulosonate biosynthesis in Pseudochrobactrum saccharolyticum

Class: Nucleotide-sugar biosynthesis. Proteins placed by automatic annotation (unreviewed entries).

Sub-pathway: CMP-3-deoxy-D-manno-octulosonate from 3-deoxy-D-manno-octulosonate and CTP
Step 1 of 1: 3-deoxy-manno-octulosonate cytidylyltransferase (EC 2.7.7.38). Genes: kdsB (HNQ68_000821, A0A7W8AI52)
  3-deoxy-alpha-D-manno-oct-2-ulosonate + CTP = CMP-3-deoxy-beta-D-manno-octulosonate + diphosphate [RHEA:23448]
